One subsystem of EMBL GEMs Serinicoccus chungangensis CD08 5, a genome-scale metabolic model of Serinicoccus chungangensis CD08 5: 3 reactions and 6 genes.
The model file names no subsystems; reactions are grouped by the subsystem or pathway that their identifiers have in BiGG, VMH, KEGG or MetaCyc, so a group may be only a fragment of its pathway.

reaction | equation | compartment | EC | gene rule | PMID
Hydroxyacylglutathione hydrolase | H2O + (R)-S-Lactoylglutathione -> Reduced glutathione + H+ + D-Lactate | cytosol | 3.1.2.6 | WP_058889987.1 or WP_058891132.1 | -
Methylglyoxal synthase | Dihydroxyacetone phosphate -> Methylglyoxal + Phosphate | cytosol | 4.2.3.3 | WP_058891105.1 (can also be spontaneous) | -
Aldose reductase (methylglyoxal) | H+ + Methylglyoxal + NADPH -> Acetol + NADP+ | cytosol | 1.1.1.- | WP_058890715.1 or WP_058891323.1 or WP_058892721.1 | -

Genes: WP_058890715.1, WP_058891323.1, WP_058892721.1, WP_058889987.1, WP_058891132.1, WP_058891105.1

Subsystem: Methylglyoxal Metabolism